AGORA2 Anaerococcus senegalensis JC48: Thiamine metabolism
Organism: Anaerococcus senegalensis JC48
8 reactions and 10 genes.

1. 4-amino-5-hydroxymethyl-2-methylpyrimidine synthetase
   5-amino-1-(5-phospho-D-ribosyl)imidazole + H2O -> 4-Amino-5-hydroxymethyl-2-methylpyrimidine + glycolaldehyde + 0.5 O2 + phosphate  (cytosol)
   Genes: ASHG_RS02705
   MetaNetX MNXR80464

2. hydroxymethylpyrimidine kinase (ATP), EC 2.7.1.49
   4-Amino-5-hydroxymethyl-2-methylpyrimidine + ATP -> 4-Amino-2-methyl-5-phosphomethylpyrimidine + ADP + H+  (cytosol)
   Genes: ASHG_RS07670
   MetaNetX MNXR2985

3. phosphomethylpyrimidine kinase, EC 2.7.4.7
   4-Amino-2-methyl-5-phosphomethylpyrimidine + ATP -> 2-Methyl-4-amino-5-hydroxymethylpyrimidine diphosphate + ADP  (cytosol)
   Genes: ASHG_RS07670
   MetaNetX MNXR69768

4. thiamine-phosphate diphosphorylase, EC 2.5.1.3
   2-Methyl-4-amino-5-hydroxymethylpyrimidine diphosphate + 4-Methyl-5-(2-phosphoethyl)-thiazole + H+ -> Diphosphate + Thiamin monophosphate  (cytosol)
   Genes: ASHG_RS05380
   MetaNetX MNXR55960

5. 4-amino-2-methyl-5-phosphomethylpyrimidine synthetase
   5-amino-1-(5-phospho-D-ribosyl)imidazole + H2O + NAD+ -> 4-Amino-2-methyl-5-phosphomethylpyrimidine + 2 Formate + 3 H+ + NADH  (cytosol)
   MetaNetX MNXR68362

6. hydroxyethylthiazole kinase, EC 2.7.1.50
   4-Methyl-5-(2-hydroxyethyl)-thiazole + ATP -> 4-Methyl-5-(2-phosphoethyl)-thiazole + ADP + H+  (cytosol)
   Genes: ASHG_RS05385
   MetaNetX MNXR2946

7. thiazole phosphate synthesis
   ATP + L-cysteine + 1-deoxy-D-xylulose 5-phosphate + L-tyrosine -> 4-Hydroxy-benzyl alcohol + 4-Methyl-5-(2-phosphoethyl)-thiazole + L-alanine + AMP + CO2 + H2O + H+ + Diphosphate  (cytosol)
   Genes: unknown gene and (ASHG_RS04215 or ASHG_RS02090) and ASHG_RS05400 and ASHG_RS05405 and ASHG_RS05410 and unknown gene
   MetaNetX MNXR69971

8. Thiamin Pyrophosphokinase (Ec 2.7.6.2)
   ATP + Thiamin -> AMP + H+ + Thiamine diphosphate  (cytosol)
   Genes: ASHG_RS07235
   KEGG R00619; MetaNetX MNXR104886